RNA processing > RNA surveillance > exosome complex > associated co-factor activities > exoribonuclease (Dis3/RRP44)
Vaccinium macrocarpon, MapMan bin assignment (PLAZA 5.0)

Identifier: 16.4.1.2.2
Parent bin: RNA processing > RNA surveillance > exosome complex > associated co-factor activities

Genes assigned to this bin (1):
- vmacro20619
